Fructose and mannose metabolism in Aciduliprofundum boonei T469
Subsystem of KBase model GCF_000025665.1, a genome-scale metabolic model of Aciduliprofundum boonei T469. It holds 4 reactions and 1 gene.
The model file names no subsystems; reactions are grouped by the subsystem or pathway that their identifiers have in BiGG, VMH, KEGG or MetaCyc, so a group may be only a fragment of its pathway.

reaction | equation | compartment | EC | gene rule | PMID
D-Mannose 6-phosphate 1,6-phosphomutase | D-mannose-6-phosphate ⇌ D-Mannose1-phosphate | cytosol | 5.4.2.8 | ABOO_RS03545 | -
GTP:alpha-D-mannose-1-phosphate guanylyltransferase | GTP + D-Mannose1-phosphate ⇌ PPi + GDP-mannose | cytosol | 2.7.7.13 | ABOO_RS03545 | -
GDP-mannose mannophosphohydrolase | 2 H+ + GMP + D-Mannose1-phosphate → H2O + GDP-mannose | cytosol | 3.6.1.-, 3.6.1.21 | - | -
D-Fructose 1-phosphate D-glyceraldehyde-3-phosphate-lyase | D-fructose-1-phosphate → Glycerone-phosphate + D-Glyceraldehyde | cytosol | 4.1.2.13 | - | -